Glycerophospholipid metabolism in Escherichia sp 3 2 53FAA (part 2 of 2)
Subsystem of AGORA2 Escherichia sp 3 2 53FAA, a genome-scale metabolic model of Escherichia sp 3 2 53FAA, version 2.01. It holds 232 reactions and 33 genes.

111. glycerol-3-phosphate dehydrogenase (NADP), EC 1.1.1.94
   Glycerol 3-phosphate + NADP+ → Dihydroxyacetone phosphate + H+ + NADPH  (cytosol)
   Genes: 469598.5.peg.4413

112. glycerol-3-phosphate dehydrogenase (ubiquinone-8), EC 1.1.99.5
   Glycerol 3-phosphate + Ubiquinone-8 → Dihydroxyacetone phosphate + Ubiquinol-8  (cytosol)
   Genes: (469598.5.peg.2833 and 469598.5.peg.2834 and 469598.5.peg.2835) or 469598.5.peg.4202

113. glycerol-3-phosphate dehydrogenase (menaquinone-8), EC 1.1.99.5
   Glycerol 3-phosphate + Menaquinone 8 → Dihydroxyacetone phosphate + Menaquinol 8  (cytosol)
   Genes: (469598.5.peg.2833 and 469598.5.peg.2834 and 469598.5.peg.2835) or 469598.5.peg.4202

114. glycerol-3-phosphate dehydrogenase (demethylmenaquinone-8), EC 1.1.99.5
   2-Demethylmenaquinone 8 + Glycerol 3-phosphate → 2-Demethylmenaquinol 8 + Dihydroxyacetone phosphate  (cytosol)
   Genes: (469598.5.peg.2833 and 469598.5.peg.2834 and 469598.5.peg.2835) or 469598.5.peg.4202

115. glycerol 3 phosphate dehydrogenase FAD irreversible
   FAD + Glycerol 3-phosphate → Dihydroxyacetone phosphate + FADH2  (cytosol)
   Genes: (469598.5.peg.2833 and 469598.5.peg.2834 and 469598.5.peg.2835) or 469598.5.peg.4202

116. Phosphatidylglycerol synthase (n-C12:0), EC 2.7.8.5
   CDP-1,2-didodecanoylglycerol + Glycerol 3-phosphate → CMP + H+ + Phosphatidylglycerophosphate (didodecanoyl, n-C12:0)  (cytosol)
   Genes: 469598.5.peg.2179 or 469598.5.peg.2537

117. phosphatidylglycerol phosphate phosphatase (n-C14:0), EC 3.1.3.27
   H2O + Phosphatidylglycerophosphate (didodecanoyl, n-C12:0) → Phosphatidylglycerol (didodecanoyl, n-C12:0) + phosphate  (cytosol)
   Genes: 469598.5.peg.2450 or 469598.5.peg.562

118. Phospholipase A1 (phosphatidylglycerol, n-C12:0), EC 3.1.1.32
   H2O + Phosphatidylglycerol (didodecanoyl, n-C12:0) → 2-Acyl-sn-glycero-3-phosphoglycerol (n-C12:0) + laurate + H+  (cytosol)
   Genes: 469598.5.peg.4778

119. Lysophospholipase L2 (2-acylglycerophosphoglycerol, n-C12:0), EC 3.1.1.5
   2-Acyl-sn-glycero-3-phosphoglycerol (n-C12:0) + H2O → laurate + Glycerophosphoglycerol + H+  (cytosol)
   Genes: 469598.5.peg.4782

120. Glycerophosphodiester phosphodiesterase (Glycerophosphoglycerol), EC 3.1.4.46
   Glycerophosphoglycerol + H2O → Glycerol 3-phosphate + Glycerol + H+  (cytosol)
   Genes: 469598.5.peg.2831 or 469598.5.peg.4233

121. Phosphatidylglycerol synthase (n-C14:0), EC 2.7.8.5
   CDP-1,2-ditetradecanoylglycerol + Glycerol 3-phosphate → CMP + H+ + Phosphatidylglycerophosphate (ditetradecanoyl, n-C14:0)  (cytosol)
   Genes: 469598.5.peg.2179 or 469598.5.peg.2537

122. phosphatidylglycerol phosphate phosphatase (n-C14:0), EC 3.1.3.27
   H2O + Phosphatidylglycerophosphate (ditetradecanoyl, n-C14:0) → Phosphatidylglycerol (ditetradecanoyl, n-C14:0) + phosphate  (cytosol)
   Genes: 469598.5.peg.2450 or 469598.5.peg.562

123. Phospholipase A1 (phosphatidylglycerol, n-C14:0), EC 3.1.1.32
   H2O + Phosphatidylglycerol (ditetradecanoyl, n-C14:0) → 2-Acyl-sn-glycero-3-phosphoglycerol (n-C14:0) + H+ + tetradecanoate (n-C14:0)  (cytosol)
   Genes: 469598.5.peg.4778

124. Lysophospholipase L2 (2-acylglycerophosphoglycerol, n-C14:0), EC 3.1.1.5
   2-Acyl-sn-glycero-3-phosphoglycerol (n-C14:0) + H2O → Glycerophosphoglycerol + H+ + tetradecanoate (n-C14:0)  (cytosol)
   Genes: 469598.5.peg.4782

125. Phospholipase A2 (phosphatidylglycerol, n-C14:0), EC 3.1.1.4
   H2O + Phosphatidylglycerol (ditetradecanoyl, n-C14:0) → 1-Acyl-sn-glycero-3-phosphoglycerol (n-C14:0) + H+ + tetradecanoate (n-C14:0)  (cytosol)
   Genes: 469598.5.peg.4778

126. Lysophospholipase L1 (2-acylglycerophosphoglycerol, n-C14:0), EC 3.1.1.5
   1-Acyl-sn-glycero-3-phosphoglycerol (n-C14:0) + H2O → Glycerophosphoglycerol + H+ + tetradecanoate (n-C14:0)  (cytosol)
   Genes: 469598.5.peg.4782

127. Phosphatidylglycerol synthase (n-C14:1), EC 2.7.8.5
   CDP-1,2-ditetradec-7-enoylglycerol + Glycerol 3-phosphate → CMP + H+ + Phosphatidylglycerophosphate (ditetradec-7-enoyl, n-C14:1)  (cytosol)
   Genes: 469598.5.peg.2179 or 469598.5.peg.2537

128. phosphatidylglycerol phosphate phosphatase (n-C14:1), EC 3.1.3.27
   H2O + Phosphatidylglycerophosphate (ditetradec-7-enoyl, n-C14:1) → Phosphatidylglycerol (ditetradec-7-enoyl, n-C14:1) + phosphate  (cytosol)
   Genes: 469598.5.peg.2450 or 469598.5.peg.562

129. Phospholipase A1 (phosphatidylglycerol, n-C14:1), EC 3.1.1.32
   H2O + Phosphatidylglycerol (ditetradec-7-enoyl, n-C14:1) → 2-Acyl-sn-glycero-3-phosphoglycerol (n-C14:1) + H+ + tetradecenoate (n-C14:1)  (cytosol)
   Genes: 469598.5.peg.4778

130. Lysophospholipase L2 (2-acylglycerophosphoglycerol, n-C14:1), EC 3.1.1.5
   2-Acyl-sn-glycero-3-phosphoglycerol (n-C14:1) + H2O → Glycerophosphoglycerol + H+ + tetradecenoate (n-C14:1)  (cytosol)
   Genes: 469598.5.peg.4782

131. Phospholipase A2 (phosphatidylglycerol, n-C14:1), EC 3.1.1.4
   H2O + Phosphatidylglycerol (ditetradec-7-enoyl, n-C14:1) → 1-Acyl-sn-glycero-3-phosphoglycerol (n-C14:1) + H+ + tetradecenoate (n-C14:1)  (cytosol)
   Genes: 469598.5.peg.4778

132. Lysophospholipase L1 (2-acylglycerophosphoglycerol, n-C14:1), EC 3.1.1.5
   1-Acyl-sn-glycero-3-phosphoglycerol (n-C14:1) + H2O → Glycerophosphoglycerol + H+ + tetradecenoate (n-C14:1)  (cytosol)
   Genes: 469598.5.peg.4782

133. Phosphatidylglycerol synthase (n-C16:0), EC 2.7.8.5
   CDP-1,2-dihexadecanoylglycerol + Glycerol 3-phosphate → CMP + H+ + Phosphatidylglycerophosphate (dihexadecanoyl, n-C16:0)  (cytosol)
   Genes: 469598.5.peg.2179 or 469598.5.peg.2537

134. phosphatidylglycerol phosphate phosphatase (n-C16:0), EC 3.1.3.27
   H2O + Phosphatidylglycerophosphate (dihexadecanoyl, n-C16:0) → Phosphatidylglycerol (dihexadecanoyl, n-C16:0) + phosphate  (cytosol)
   Genes: 469598.5.peg.2450 or 469598.5.peg.562

135. Phospholipase A1 (phosphatidylglycerol, n-C16:0), EC 3.1.1.32
   H2O + Phosphatidylglycerol (dihexadecanoyl, n-C16:0) → 2-Acyl-sn-glycero-3-phosphoglycerol (n-C16:0) + H+ + Hexadecanoate (n-C16:0)  (cytosol)
   Genes: 469598.5.peg.4778

136. Lysophospholipase L2 (2-acylglycerophosphoglycerol, n-C16:0), EC 3.1.1.5
   2-Acyl-sn-glycero-3-phosphoglycerol (n-C16:0) + H2O → Glycerophosphoglycerol + H+ + Hexadecanoate (n-C16:0)  (cytosol)
   Genes: 469598.5.peg.4782

137. Phospholipase A2 (phosphatidylglycerol, n-C16:0), EC 3.1.1.4
   H2O + Phosphatidylglycerol (dihexadecanoyl, n-C16:0) → 1-Acyl-sn-glycero-3-phosphoglycerol (n-C16:0) + H+ + Hexadecanoate (n-C16:0)  (cytosol)
   Genes: 469598.5.peg.4778

138. Lysophospholipase L1 (2-acylglycerophosphoglycerol, n-C16:0), EC 3.1.1.5
   1-Acyl-sn-glycero-3-phosphoglycerol (n-C16:0) + H2O → Glycerophosphoglycerol + H+ + Hexadecanoate (n-C16:0)  (cytosol)
   Genes: 469598.5.peg.4782

139. Phosphatidylglycerol synthase (n-C16:1), EC 2.7.8.5
   CDP-1,2-dihexadec-9-enoylglycerol + Glycerol 3-phosphate → CMP + H+ + Phosphatidylglycerophosphate (dihexadec-9-enoyl, n-C16:1)  (cytosol)
   Genes: 469598.5.peg.2179 or 469598.5.peg.2537

140. phosphatidylglycerol phosphate phosphatase (n-C16:1), EC 3.1.3.27
   H2O + Phosphatidylglycerophosphate (dihexadec-9-enoyl, n-C16:1) → Phosphatidylglycerol (dihexadec-9-enoyl, n-C16:1) + phosphate  (cytosol)
   Genes: 469598.5.peg.2450 or 469598.5.peg.562

141. Phospholipase A1 (phosphatidylglycerol, n-C16:1), EC 3.1.1.32
   H2O + Phosphatidylglycerol (dihexadec-9-enoyl, n-C16:1) → 2-Acyl-sn-glycero-3-phosphoglycerol (n-C16:1) + H+ + Hexadecenoate (n-C16:1)  (cytosol)
   Genes: 469598.5.peg.4778

142. Lysophospholipase L2 (2-acylglycerophosphoglycerol, n-C16:1), EC 3.1.1.5
   2-Acyl-sn-glycero-3-phosphoglycerol (n-C16:1) + H2O → Glycerophosphoglycerol + H+ + Hexadecenoate (n-C16:1)  (cytosol)
   Genes: 469598.5.peg.4782

143. Phospholipase A2 (phosphatidylglycerol, n-C16:1), EC 3.1.1.4
   H2O + Phosphatidylglycerol (dihexadec-9-enoyl, n-C16:1) → 1-Acyl-sn-glycero-3-phosphoglycerol (n-C16:1) + H+ + Hexadecenoate (n-C16:1)  (cytosol)
   Genes: 469598.5.peg.4778

144. Lysophospholipase L1 (2-acylglycerophosphoglycerol, n-C16:1), EC 3.1.1.5
   1-Acyl-sn-glycero-3-phosphoglycerol (n-C16:1) + H2O → Glycerophosphoglycerol + H+ + Hexadecenoate (n-C16:1)  (cytosol)
   Genes: 469598.5.peg.4782

145. Phosphatidylglycerol synthase (n-C18:0), EC 2.7.8.5
   CDP-1,2-dioctadecanoylglycerol + Glycerol 3-phosphate → CMP + H+ + Phosphatidylglycerophosphate (dioctadecanoyl, n-C18:0)  (cytosol)
   Genes: 469598.5.peg.2179 or 469598.5.peg.2537

146. phosphatidylglycerol phosphate phosphatase (n-C18:0), EC 3.1.3.27
   H2O + Phosphatidylglycerophosphate (dioctadecanoyl, n-C18:0) → Phosphatidylglycerol (dioctadecanoyl, n-C18:0) + phosphate  (cytosol)
   Genes: 469598.5.peg.2450 or 469598.5.peg.562

147. Phospholipase A1 (phosphatidylglycerol, n-C18:0), EC 3.1.1.32
   H2O + Phosphatidylglycerol (dioctadecanoyl, n-C18:0) → 2-Acyl-sn-glycero-3-phosphoglycerol (n-C18:0) + H+ + octadecanoate (n-C18:0)  (cytosol)
   Genes: 469598.5.peg.4778

148. Lysophospholipase L2 (2-acylglycerophosphoglycerol, n-C18:0), EC 3.1.1.5
   2-Acyl-sn-glycero-3-phosphoglycerol (n-C18:0) + H2O → Glycerophosphoglycerol + H+ + octadecanoate (n-C18:0)  (cytosol)
   Genes: 469598.5.peg.4782

149. Phospholipase A1 (phosphatidylethanolamine, n-C18:0), reversed, EC 3.1.1.32
   2-Acyl-sn-glycero-3-phosphoethanolamine (n-C18:0) + H+ + octadecanoate (n-C18:0) → H2O + phosphatidylethanolamine (dioctadecanoyl, n-C18:0)  (cytosol)
   Genes: 469598.5.peg.4778

150. Phospholipase A2 (phosphatidylethanolamine, n-C18:0), EC 3.1.1.4
   H2O + phosphatidylethanolamine (dioctadecanoyl, n-C18:0) → 1-Acyl-sn-glycero-3-phosphoethanolamine (n-C18:0) + H+ + octadecanoate (n-C18:0)  (cytosol)
   Genes: 469598.5.peg.4778

151. Lysophospholipase L1 (2-acylglycerophosphoethanolamine, n-C18:0), EC 3.1.1.5
   1-Acyl-sn-glycero-3-phosphoethanolamine (n-C18:0) + H2O → sn-Glycero-3-phosphoethanolamine + H+ + octadecanoate (n-C18:0)  (cytosol)
   Genes: 469598.5.peg.4782

152. Glycerophosphodiester phosphodiesterase (Glycerophosphoethanolamine), EC 3.1.4.46
   sn-Glycero-3-phosphoethanolamine + H2O → Ethanolamine + Glycerol 3-phosphate + H+  (cytosol)
   Genes: 469598.5.peg.2831 or 469598.5.peg.4233

153. Phosphatidylglycerol synthase (n-C18:1), EC 2.7.8.5
   CDP-1,2-dioctadec-11-enoylglycerol + Glycerol 3-phosphate → CMP + H+ + Phosphatidylglycerophosphate (dioctadec-11-enoyl, n-C18:1)  (cytosol)
   Genes: 469598.5.peg.2179 or 469598.5.peg.2537

154. phosphatidylglycerol phosphate phosphatase (n-C18:1), EC 3.1.3.27
   H2O + Phosphatidylglycerophosphate (dioctadec-11-enoyl, n-C18:1) → Phosphatidylglycerol (dioctadec-11-enoyl, n-C18:1) + phosphate  (cytosol)
   Genes: 469598.5.peg.2450 or 469598.5.peg.562

155. Phospholipase A1 (phosphatidylglycerol, n-C18:1), EC 3.1.1.32
   H2O + Phosphatidylglycerol (dioctadec-11-enoyl, n-C18:1) → 2-Acyl-sn-glycero-3-phosphoglycerol (n-C18:1) + H+ + octadecenoate (n-C18:1)  (cytosol)
   Genes: 469598.5.peg.4778

156. Lysophospholipase L2 (2-acylglycerophosphoglycerol, n-C18:1), EC 3.1.1.5
   2-Acyl-sn-glycero-3-phosphoglycerol (n-C18:1) + H2O → Glycerophosphoglycerol + H+ + octadecenoate (n-C18:1)  (cytosol)
   Genes: 469598.5.peg.4782

157. Phospholipase A2 (phosphatidylglycerol, n-C18:1), EC 3.1.1.4
   H2O + Phosphatidylglycerol (dioctadec-11-enoyl, n-C18:1) → 1-Acyl-sn-glycero-3-phosphoglycerol (n-C18:1) + H+ + octadecenoate (n-C18:1)  (cytosol)
   Genes: 469598.5.peg.4778

158. Lysophospholipase L1 (2-acylglycerophosphoglycerol, n-C18:1), EC 3.1.1.5
   1-Acyl-sn-glycero-3-phosphoglycerol (n-C18:1) + H2O → Glycerophosphoglycerol + H+ + octadecenoate (n-C18:1)  (cytosol)
   Genes: 469598.5.peg.4782

159. Phospholipase A2 (phosphatidylglycerol, n-C18:0), EC 3.1.1.4
   H2O + Phosphatidylglycerol (dioctadecanoyl, n-C18:0) → 1-Acyl-sn-glycero-3-phosphoglycerol (n-C18:0) + H+ + octadecanoate (n-C18:0)  (cytosol)
   Genes: 469598.5.peg.4778

160. Lysophospholipase L1 (2-acylglycerophosphoglycerol, n-C18:0), EC 3.1.1.5
   1-Acyl-sn-glycero-3-phosphoglycerol (n-C18:0) + H2O → Glycerophosphoglycerol + H+ + octadecanoate (n-C18:0)  (cytosol)
   Genes: 469598.5.peg.4782

161. Phospholipase A2 (phosphatidylglycerol, n-C12:0), EC 3.1.1.4
   H2O + Phosphatidylglycerol (didodecanoyl, n-C12:0) → 1-Acyl-sn-glycero-3-phosphoglycerol (n-C12:0) + laurate + H+  (cytosol)
   Genes: 469598.5.peg.4778

162. Lysophospholipase L1 (2-acylglycerophosphoglycerol, n-C12:0), EC 3.1.1.5
   1-Acyl-sn-glycero-3-phosphoglycerol (n-C12:0) + H2O → laurate + Glycerophosphoglycerol + H+  (cytosol)
   Genes: 469598.5.peg.4782

163. anteisopentadecanoyl-CDPdiacylglycerol-serine O-phosphatidyltransferase, EC 2.7.8.8
   CDP-1,2-dianteisopentadecanoylglycerol (12-methyl-tetradecanoyl, anteiso-C15) + L-serine → CMP + H+ + Phosphatidylserine (12-methyl-tetradecanoyl, anteiso-C15)  (cytosol)
   Genes: 469598.5.peg.3198

164. anteisopentadecanoyl-phosphatidylserine decarboxylase, EC 4.1.1.65
   H+ + Phosphatidylserine (12-methyl-tetradecanoyl, anteiso-C15) → CO2 + Phosphatidylethanolamine (12-methyl-tetradecanoyl, anteiso-C15)  (cytosol)
   Genes: 469598.5.peg.3435

165. Phospholipase A2 (phosphatidate, n-C18:1), EC 3.1.1.4
   H2O + 1,2-dioctadec-11-enoyl-sn-glycerol 3-phosphate → 1-octadec-11-enoyl-sn-glycerol 3-phosphate + H+ + octadecenoate (n-C18:1)  (cytosol)
   Genes: 469598.5.peg.4778

166. Lysophospholipase L1 (2-acylglycerophosphotidate, n-C18:1), EC 3.1.1.5
   1-octadec-11-enoyl-sn-glycerol 3-phosphate + H2O → Glycerol 3-phosphate + H+ + octadecenoate (n-C18:1)  (cytosol)
   Genes: 469598.5.peg.4782

167. Phosphatidylserine syntase (n-C18:1), EC 2.7.8.8
   CDP-1,2-dioctadec-11-enoylglycerol + L-serine → CMP + H+ + phosphatidylserine (dioctadec-11-enoyl, n-C18:1)  (cytosol)
   Genes: 469598.5.peg.3198

168. Phosphatidylserine decarboxylase (n-C18:1), EC 4.1.1.65
   H+ + phosphatidylserine (dioctadec-11-enoyl, n-C18:1) → CO2 + phosphatidylethanolamine (dioctadec-11-enoyl, n-C18:1)  (cytosol)
   Genes: 469598.5.peg.3435

169. Phospholipase A1 (phosphatidylethanolamine, n-C18:1), EC 3.1.1.32
   H2O + phosphatidylethanolamine (dioctadec-11-enoyl, n-C18:1) → 2-Acyl-sn-glycero-3-phosphoethanolamine (n-C18:1) + H+ + octadecenoate (n-C18:1)  (cytosol)
   Genes: 469598.5.peg.4778

170. Lysophospholipase L2 (2-acylglycerophosphoethanolamine, n-C18:1), EC 3.1.1.5
   2-Acyl-sn-glycero-3-phosphoethanolamine (n-C18:1) + H2O → sn-Glycero-3-phosphoethanolamine + H+ + octadecenoate (n-C18:1)  (cytosol)
   Genes: 469598.5.peg.4782

171. Phospholipase A2 (phosphatidylethanolamine, n-C18:1), EC 3.1.1.4
   H2O + phosphatidylethanolamine (dioctadec-11-enoyl, n-C18:1) → 1-Acyl-sn-glycero-3-phosphoethanolamine (n-C18:1) + H+ + octadecenoate (n-C18:1)  (cytosol)
   Genes: 469598.5.peg.4778

172. Lysophospholipase L1 (2-acylglycerophosphoethanolamine, n-C18:1), EC 3.1.1.5
   1-Acyl-sn-glycero-3-phosphoethanolamine (n-C18:1) + H2O → sn-Glycero-3-phosphoethanolamine + H+ + octadecenoate (n-C18:1)  (cytosol)
   Genes: 469598.5.peg.4782

173. Phospholipase A2 (phosphatidate, n-C18:0), EC 3.1.1.4
   H2O + 1,2-dioctadecanoyl-sn-glycerol 3-phosphate → 1-octadecanoyl-sn-glycerol 3-phosphate + H+ + octadecanoate (n-C18:0)  (cytosol)
   Genes: 469598.5.peg.4778

174. 1-octadecanoyl-sn-glycerol 3-phosphate O-acyltransferase (n-C18:0), EC 2.3.1.51
   1-octadecanoyl-sn-glycerol 3-phosphate + Octadecanoyl-ACP (n-C18:0ACP) → acyl carrier protein + 1,2-dioctadecanoyl-sn-glycerol 3-phosphate  (cytosol)
   Genes: 469598.5.peg.1197

175. Lysophospholipase L1 (2-acylglycerophosphotidate, n-C18:0), EC 3.1.1.5
   1-octadecanoyl-sn-glycerol 3-phosphate + H2O → Glycerol 3-phosphate + H+ + octadecanoate (n-C18:0)  (cytosol)
   Genes: 469598.5.peg.4782

176. Phosphatidylserine syntase (n-C18:0), EC 2.7.8.8
   CDP-1,2-dioctadecanoylglycerol + L-serine → CMP + H+ + phosphatidylserine (dioctadecanoyl, n-C18:0)  (cytosol)
   Genes: 469598.5.peg.3198

177. Phosphatidylserine decarboxylase (n-C18:0), EC 4.1.1.65
   H+ + phosphatidylserine (dioctadecanoyl, n-C18:0) → CO2 + phosphatidylethanolamine (dioctadecanoyl, n-C18:0)  (cytosol)
   Genes: 469598.5.peg.3435

178. Phospholipase A2 (phosphatidate, n-C16:1), EC 3.1.1.4
   H2O + 1,2-dihexadec-9-enoyl-sn-glycerol 3-phosphate → 1-hexadec-9-enoyl-sn-glycerol 3-phosphate + H+ + Hexadecenoate (n-C16:1)  (cytosol)
   Genes: 469598.5.peg.4778

179. Lysophospholipase L1 (2-acylglycerophosphotidate, n-C16:1), EC 3.1.1.5
   1-hexadec-9-enoyl-sn-glycerol 3-phosphate + H2O → Glycerol 3-phosphate + H+ + Hexadecenoate (n-C16:1)  (cytosol)
   Genes: 469598.5.peg.4782

180. Phosphatidylserine syntase (n-C16:1), EC 2.7.8.8
   CDP-1,2-dihexadec-9-enoylglycerol + L-serine → CMP + H+ + phosphatidylserine (dihexadec-9-enoyl, n-C16:1)  (cytosol)
   Genes: 469598.5.peg.3198

181. Phosphatidylserine decarboxylase (n-C16:1), EC 4.1.1.65
   H+ + phosphatidylserine (dihexadec-9-enoyl, n-C16:1) → CO2 + phosphatidylethanolamine (dihexadec-9enoyl, n-C16:1)  (cytosol)
   Genes: 469598.5.peg.3435

182. Phospholipase A1 (phosphatidylethanolamine, n-C16:1), EC 3.1.1.32
   H2O + phosphatidylethanolamine (dihexadec-9enoyl, n-C16:1) → 2-Acyl-sn-glycero-3-phosphoethanolamine (n-C16:1) + H+ + Hexadecenoate (n-C16:1)  (cytosol)
   Genes: 469598.5.peg.4778

183. Lysophospholipase L2 (2-acylglycerophosphoethanolamine, n-C16:1), EC 3.1.1.5
   2-Acyl-sn-glycero-3-phosphoethanolamine (n-C16:1) + H2O → sn-Glycero-3-phosphoethanolamine + H+ + Hexadecenoate (n-C16:1)  (cytosol)
   Genes: 469598.5.peg.4782

184. Phospholipase A2 (phosphatidylethanolamine, n-C16:1), EC 3.1.1.4
   H2O + phosphatidylethanolamine (dihexadec-9enoyl, n-C16:1) → 1-Acyl-sn-glycero-3-phosphoethanolamine (n-C16:1) + H+ + Hexadecenoate (n-C16:1)  (cytosol)
   Genes: 469598.5.peg.4778

185. Lysophospholipase L1 (2-acylglycerophosphoethanolamine, n-C16:1), EC 3.1.1.5
   1-Acyl-sn-glycero-3-phosphoethanolamine (n-C16:1) + H2O → sn-Glycero-3-phosphoethanolamine + H+ + Hexadecenoate (n-C16:1)  (cytosol)
   Genes: 469598.5.peg.4782

186. Phospholipase A2 (phosphatidate, n-C16:0), EC 3.1.1.4
   H2O + 1,2-dihexadecanoyl-sn-glycerol 3-phosphate → 1-hexadecanoyl-sn-glycerol 3-phosphate + H+ + Hexadecanoate (n-C16:0)  (cytosol)
   Genes: 469598.5.peg.4778

187. 1-hexadecanoyl-sn-glycerol 3-phosphate O-acyltransferase (n-C16:0), EC 2.3.1.51
   1-hexadecanoyl-sn-glycerol 3-phosphate + Palmitoyl-ACP (n-C16:0ACP) → acyl carrier protein + 1,2-dihexadecanoyl-sn-glycerol 3-phosphate  (cytosol)
   Genes: 469598.5.peg.1197

188. Lysophospholipase L1 (2-acylglycerophosphotidate, n-C16:0), EC 3.1.1.5
   1-hexadecanoyl-sn-glycerol 3-phosphate + H2O → Glycerol 3-phosphate + H+ + Hexadecanoate (n-C16:0)  (cytosol)
   Genes: 469598.5.peg.4782

189. Phosphatidylserine syntase (n-C16:0), EC 2.7.8.8
   CDP-1,2-dihexadecanoylglycerol + L-serine → CMP + H+ + phosphatidylserine (dihexadecanoyl, n-C16:0)  (cytosol)
   Genes: 469598.5.peg.3198

190. Phosphatidylserine decarboxylase (n-C16:0), EC 4.1.1.65
   H+ + phosphatidylserine (dihexadecanoyl, n-C16:0) → CO2 + phosphatidylethanolamine (dihexadecanoyl, n-C16:0)  (cytosol)
   Genes: 469598.5.peg.3435

191. Phospholipase A1 (phosphatidylethanolamine, n-C16:0), EC 3.1.1.32
   H2O + phosphatidylethanolamine (dihexadecanoyl, n-C16:0) → 2-Acyl-sn-glycero-3-phosphoethanolamine (n-C16:0) + H+ + Hexadecanoate (n-C16:0)  (cytosol)
   Genes: 469598.5.peg.4778

192. Lysophospholipase L2 (2-acylglycerophosphoethanolamine, n-C16:0), EC 3.1.1.5
   2-Acyl-sn-glycero-3-phosphoethanolamine (n-C16:0) + H2O → sn-Glycero-3-phosphoethanolamine + H+ + Hexadecanoate (n-C16:0)  (cytosol)
   Genes: 469598.5.peg.4782

193. Phospholipase A2 (phosphatidylethanolamine, n-C16:0), EC 3.1.1.4
   H2O + phosphatidylethanolamine (dihexadecanoyl, n-C16:0) → 1-Acyl-sn-glycero-3-phosphoethanolamine (n-C16:0) + H+ + Hexadecanoate (n-C16:0)  (cytosol)
   Genes: 469598.5.peg.4778

194. Lysophospholipase L1 (2-acylglycerophosphoethanolamine, n-C16:0), EC 3.1.1.5
   1-Acyl-sn-glycero-3-phosphoethanolamine (n-C16:0) + H2O → sn-Glycero-3-phosphoethanolamine + H+ + Hexadecanoate (n-C16:0)  (cytosol)
   Genes: 469598.5.peg.4782

195. Phospholipase A2 (phosphatidate, n-C14:1), EC 3.1.1.4
   H2O + 1,2-ditetradec-7-enoyl-sn-glycerol 3-phosphate → 1-tetradec-7-enoyl-sn-glycerol 3-phosphate + H+ + tetradecenoate (n-C14:1)  (cytosol)
   Genes: 469598.5.peg.4778

196. Lysophospholipase L1 (2-acylglycerophosphotidate, n-C14:1), EC 3.1.1.5
   1-tetradec-7-enoyl-sn-glycerol 3-phosphate + H2O → Glycerol 3-phosphate + H+ + tetradecenoate (n-C14:1)  (cytosol)
   Genes: 469598.5.peg.4782

197. Phosphatidylserine syntase (n-C14:1), EC 2.7.8.8
   CDP-1,2-ditetradec-7-enoylglycerol + L-serine → CMP + H+ + phosphatidylserine (ditetradec-7-enoyl, n-C14:1)  (cytosol)
   Genes: 469598.5.peg.3198

198. Phosphatidylserine decarboxylase (n-C14:1), EC 4.1.1.65
   H+ + phosphatidylserine (ditetradec-7-enoyl, n-C14:1) → CO2 + phosphatidylethanolamine (ditetradec-7-enoyl, n-C14:1)  (cytosol)
   Genes: 469598.5.peg.3435

199. Phospholipase A1 (phosphatidylethanolamine, n-C14:1), EC 3.1.1.32
   H2O + phosphatidylethanolamine (ditetradec-7-enoyl, n-C14:1) → 2-Acyl-sn-glycero-3-phosphoethanolamine (n-C14:1) + H+ + tetradecenoate (n-C14:1)  (cytosol)
   Genes: 469598.5.peg.4778

200. Lysophospholipase L2 (2-acylglycerophosphoethanolamine, n-C14:1), EC 3.1.1.5
   2-Acyl-sn-glycero-3-phosphoethanolamine (n-C14:1) + H2O → sn-Glycero-3-phosphoethanolamine + H+ + tetradecenoate (n-C14:1)  (cytosol)
   Genes: 469598.5.peg.4782

201. Phospholipase A2 (phosphatidylethanolamine, n-C14:1), EC 3.1.1.4
   H2O + phosphatidylethanolamine (ditetradec-7-enoyl, n-C14:1) → 1-Acyl-sn-glycero-3-phosphoethanolamine (n-C14:1) + H+ + tetradecenoate (n-C14:1)  (cytosol)
   Genes: 469598.5.peg.4778

202. Lysophospholipase L1 (2-acylglycerophosphoethanolamine, n-C14:1), EC 3.1.1.5
   1-Acyl-sn-glycero-3-phosphoethanolamine (n-C14:1) + H2O → sn-Glycero-3-phosphoethanolamine + H+ + tetradecenoate (n-C14:1)  (cytosol)
   Genes: 469598.5.peg.4782

203. Phospholipase A2 (phosphatidate, n-C12:0), EC 3.1.1.4
   H2O + 1,2-didodecanoyl-sn-glycerol 3-phosphate → 1-acyl-sn-glycerol 3-phosphate(2-) + laurate + H+  (cytosol)
   Genes: 469598.5.peg.4778

204. Lysophospholipase L1 (2-acylglycerophosphotidate, n-C12:0), EC 3.1.1.5
   1-acyl-sn-glycerol 3-phosphate(2-) + H2O → laurate + Glycerol 3-phosphate + H+  (cytosol)
   Genes: 469598.5.peg.4782

205. Phosphatidylserine syntase (n-C12:0), EC 2.7.8.8
   CDP-1,2-didodecanoylglycerol + L-serine → CMP + H+ + phosphatidylserine (didodecanoyl, n-C12:0)  (cytosol)
   Genes: 469598.5.peg.3198

206. Phosphatidylserine decarboxylase (n-C12:0), EC 4.1.1.65
   H+ + phosphatidylserine (didodecanoyl, n-C12:0) → CO2 + phosphatidylethanolamine (didodecanoyl, n-C12:0)  (cytosol)
   Genes: 469598.5.peg.3435

207. Phospholipase A1 (phosphatidylethanolamine, n-C12:0), EC 3.1.1.32
   H2O + phosphatidylethanolamine (didodecanoyl, n-C12:0) → 2-Acyl-sn-glycero-3-phosphoethanolamine (n-C12:0) + laurate + H+  (cytosol)
   Genes: 469598.5.peg.4778

208. Lysophospholipase L2 (2-acylglycerophosphoethanolamine, n-C12:0), EC 3.1.1.5
   2-Acyl-sn-glycero-3-phosphoethanolamine (n-C12:0) + H2O → laurate + sn-Glycero-3-phosphoethanolamine + H+  (cytosol)
   Genes: 469598.5.peg.4782

209. Phospholipase A2 (phosphatidylethanolamine, n-C12:0), EC 3.1.1.4
   H2O + phosphatidylethanolamine (didodecanoyl, n-C12:0) → 1-Acyl-sn-glycero-3-phosphoethanolamine (n-C12:0) + laurate + H+  (cytosol)
   Genes: 469598.5.peg.4778

210. Lysophospholipase L1 (2-acylglycerophosphoethanolamine, n-C12:0), EC 3.1.1.5
   1-Acyl-sn-glycero-3-phosphoethanolamine (n-C12:0) + H2O → laurate + sn-Glycero-3-phosphoethanolamine + H+  (cytosol)
   Genes: 469598.5.peg.4782

211. Phosphatidylserine syntase (n-C14:0), EC 2.7.8.8
   CDP-1,2-ditetradecanoylglycerol + L-serine → CMP + H+ + phosphatidylserine (ditetradecanoyl, n-C14:0)  (cytosol)
   Genes: 469598.5.peg.3198

212. Phosphatidylserine decarboxylase (n-C14:0), EC 4.1.1.65
   H+ + phosphatidylserine (ditetradecanoyl, n-C14:0) → CO2 + phosphatidylethanolamine (ditetradecanoyl, n-C14:0)  (cytosol)
   Genes: 469598.5.peg.3435

213. Phospholipase A1 (phosphatidylethanolamine, n-C14:0), EC 3.1.1.32
   H2O + phosphatidylethanolamine (ditetradecanoyl, n-C14:0) → 2-Acyl-sn-glycero-3-phosphoethanolamine (n-C14:0) + H+ + tetradecanoate (n-C14:0)  (cytosol)
   Genes: 469598.5.peg.4778

214. Lysophospholipase L2 (2-acylglycerophosphoethanolamine, n-C14:0), EC 3.1.1.5
   2-Acyl-sn-glycero-3-phosphoethanolamine (n-C14:0) + H2O → sn-Glycero-3-phosphoethanolamine + H+ + tetradecanoate (n-C14:0)  (cytosol)
   Genes: 469598.5.peg.4782

215. Phospholipase A2 (phosphatidylethanolamine, n-C14:0), EC 3.1.1.4
   H2O + phosphatidylethanolamine (ditetradecanoyl, n-C14:0) → 1-Acyl-sn-glycero-3-phosphoethanolamine (n-C14:0) + H+ + tetradecanoate (n-C14:0)  (cytosol)
   Genes: 469598.5.peg.4778

216. Lysophospholipase L1 (2-acylglycerophosphoethanolamine, n-C14:0), EC 3.1.1.5
   1-Acyl-sn-glycero-3-phosphoethanolamine (n-C14:0) + H2O → sn-Glycero-3-phosphoethanolamine + H+ + tetradecanoate (n-C14:0)  (cytosol)
   Genes: 469598.5.peg.4782

217. 6-carboxyhexanoate-CoA ligase, EC 6.2.1.14
   ATP + CoA + Pimelate → AMP + Pimeloyl-CoA + Diphosphate  (cytosol)

218. diacylglycerol kinase (n-C12:0), EC 2.7.1.107
   1,2-Diacyl-sn-glycerol (didodecanoyl, n-C12:0) + ATP → ADP + H+ + 1,2-didodecanoyl-sn-glycerol 3-phosphate  (cytosol)
   Genes: 469598.5.peg.3326

219. diacylglycerol kinase (n-C14:0), EC 2.7.1.107
   1,2-Diacyl-sn-glycerol (ditetradecanoyl, n-C14:0) + ATP → ADP + H+ + 1,2-ditetradecanoyl-sn-glycerol 3-phosphate  (cytosol)
   Genes: 469598.5.peg.3326

220. diacylglycerol kinase (n-C14:1), EC 2.7.1.107
   1,2-Diacyl-sn-glycerol (ditetradec-7-enoyl, n-C14:1) + ATP → ADP + H+ + 1,2-ditetradec-7-enoyl-sn-glycerol 3-phosphate  (cytosol)
   Genes: 469598.5.peg.3326

221. diacylglycerol kinase (n-C16:0), EC 2.7.1.107
   1,2-Diacyl-sn-glycerol (dihexadecanoyl, n-C16:0) + ATP → ADP + H+ + 1,2-dihexadecanoyl-sn-glycerol 3-phosphate  (cytosol)
   Genes: 469598.5.peg.3326

222. diacylglycerol kinase (n-C16:1), EC 2.7.1.107
   1,2-Diacyl-sn-glycerol (dihexadec-9-enoyl, n-C16:1) + ATP → ADP + H+ + 1,2-dihexadec-9-enoyl-sn-glycerol 3-phosphate  (cytosol)
   Genes: 469598.5.peg.3326

223. diacylglycerol kinase (n-C18:0), EC 2.7.1.107
   1,2-Diacyl-sn-glycerol (dioctadecanoyl, n-C18:0) + ATP → ADP + H+ + 1,2-dioctadecanoyl-sn-glycerol 3-phosphate  (cytosol)
   Genes: 469598.5.peg.3326

224. diacylglycerol kinase (n-C18:1), EC 2.7.1.107
   1,2-Diacyl-sn-glycerol (dioctadec-11-enoyl, n-C18:1) + ATP → ADP + H+ + 1,2-dioctadec-11-enoyl-sn-glycerol 3-phosphate  (cytosol)
   Genes: 469598.5.peg.3326

225. Glycerophosphodiester Phosphodiesterase (Glycerophosphocholine), EC 3.1.4.2, 3.1.4.46
   sn-Glycero-3-phosphocholine + H2O → Choline + Glycerol 3-phosphate + H+  (cytosol)
   Genes: 469598.5.peg.2831 or 469598.5.peg.4233

226. anteisoheptadecanoyl-Diacylglycerol kinase, EC 2.7.1.107
   1,2-Dianteisoheptadecanoyl-sn-glycerol + ATP → ADP + H+ + 1,2-dianteisoheptadecanoyl-sn-glycerol 3-phosphate (14-methyl-hexadecanoyl, anteiso-C17)  (cytosol)
   Genes: 469598.5.peg.3326

227. anteisopentadecanoyl-Diacylglycerol kinase, EC 2.7.1.107
   1,2-Dianteisopentadecanoyl-sn-glycerol + ATP → ADP + H+ + 1,2-dianteisopentadecanoyl-sn-glycerol 3-phosphate (12-methyl-tetradecanoyl, anteiso-C15)  (cytosol)
   Genes: 469598.5.peg.3326

228. isoheptadecanoyl-Diacylglycerol kinase, EC 2.7.1.107
   1,2-Diisoheptadecanoyl-sn-glycerol + ATP → ADP + H+ + 1,2-diisoheptadecanoyl-sn-glycerol 3-phosphate (15-methyl-hexadecanoyl, iso-C17)  (cytosol)
   Genes: 469598.5.peg.3326

229. isohexadecanoyl-Diacylglycerol kinase, EC 2.7.1.107
   1,2-Diisohexadecanoyl-sn-glycerol + ATP → ADP + H+ + 1,2-diisohexadecanoyl-sn-glycerol 3-phosphate (14-methyl-pentadecanoyl, iso-C16)  (cytosol)
   Genes: 469598.5.peg.3326

230. isopentadecanoyl-Diacylglycerol kinase, EC 2.7.1.107
   1,2-Diisopentadecanoyl-sn-glycerol + ATP → ADP + H+ + 1,2-diisopentadecanoyl-sn-glycerol 3-phosphate (13-methyl-tetradecanoyl, iso-C15)  (cytosol)
   Genes: 469598.5.peg.3326

231. isotetradecanoyl-Diacylglycerol kinase, EC 2.7.1.107
   1,2-Diisotetradecanoyl-sn-glycerol + ATP → ADP + H+ + 1,2-diisotetradecanoyl-sn-glycerol 3-phosphate (12-methyl-tridecanoyl, iso-C14)  (cytosol)
   Genes: 469598.5.peg.3326

232. Lysophospholipase L2 (2-acylglycerophosphoethanolamine, n-C18:0), EC 3.1.1.5
   2-Acyl-sn-glycero-3-phosphoethanolamine (n-C18:0) + H2O → sn-Glycero-3-phosphoethanolamine + H+ + octadecanoate (n-C18:0)  (cytosol)
   Genes: 469598.5.peg.4782